Organism: Moellerella wisconsensis W65, genome GCF_022592395.1 (Gammaproteobacteria); 8 of 16 orthologous groups of one pathway present.

- RpoA, DNA-directed RNA polymerase, alpha subunit/40 kD subunit (COG0202): MNY66_RS15025 (WP_047254575.1, 329 aa)
- RpoB, DNA-directed RNA polymerase, beta subunit/140 kD subunit (COG0085): MNY66_RS01260 (WP_047254798.1, 1342 aa)
- RpoC, DNA-directed RNA polymerase, beta' subunit/160 kD subunit (COG0086): MNY66_RS01265 (WP_047254799.1, 1406 aa)
- RpoD, DNA-directed RNA polymerase, sigma subunit (sigma70/sigma32) (COG0568): MNY66_RS01960 (WP_047255255.1, 288 aa), MNY66_RS02360 (WP_047255184.1, 616 aa), MNY66_RS03035 (WP_241501408.1, 328 aa)
- RpoE, DNA-directed RNA polymerase specialized sigma subunit, sigma24 family (COG1595): MNY66_RS10560 (WP_047257089.1, 192 aa)
- RpoN, DNA-directed RNA polymerase specialized sigma subunit, sigma54 homolog (COG1508): MNY66_RS02115 (WP_241501338.1, 480 aa)
- RpoZ, DNA-directed RNA polymerase, subunit K/omega (COG1758): MNY66_RS00920 (WP_047254656.1, 91 aa)
- FliA, DNA-directed RNA polymerase specialized sigma subunit (COG1191): MNY66_RS06255 (WP_047256601.1, 240 aa)
Not found in this genome: RpoE (COG3343), RpoEps (COG5503), RpoF (COG1460), RPB5 (COG2012), RPB7 (COG1095), RPB9 (COG1594), RPB11 (COG1761), RPC10 (COG1996)

Pathway or system: RNA polymerase.
